16S rRNA modification in Constantimarinum furrinae ALE3EI

Genome GCF_014295415.1 (Bacteroidota); 10 of 16 orthologous groups present.

- RsmA, 16S rRNA A1518 and A1519 N6-dimethyltransferase RsmA/KsgA/DIM1 (COG0030; EC 2.1.1.182): ALE3EI_RS05635 (WP_186991784.1, 263 aa)
  adenosine(1518)/adenosine(1519) in 16S rRNA + 4 S-adenosyl-L-methionine = N(6)-dimethyladenosine(1518)/N(6)-dimethyladenosine(1519) in 16S rRNA + 4 S-adenosyl-L-homocysteine + 4 H(+)
- RsmB, 16S rRNA C967 or C1407 C5-methylase, RsmB/RsmF family (COG0144; EC 2.1.1.176): ALE3EI_RS09810 (WP_186988192.1, 403 aa)
  cytidine(967) in 16S rRNA + S-adenosyl-L-methionine = 5-methylcytidine(967) in 16S rRNA + S-adenosyl-L-homocysteine + H(+)
- RsmD, 16S rRNA G966 N2-methylase RsmD (COG0742; EC 2.1.1.171): ALE3EI_RS11445 (WP_186988785.1, 388 aa), ALE3EI_RS11645 (WP_186988852.1, 178 aa)
  guanosine(966) in 16S rRNA + S-adenosyl-L-methionine = N(2)-methylguanosine(966) in 16S rRNA + S-adenosyl-L-homocysteine + H(+)
- RsmE, 16S rRNA U1498 N3-methylase RsmE (COG1385; EC 2.1.1.193): ALE3EI_RS11420 (WP_186988778.1, 236 aa)
  uridine(1498) in 16S rRNA + S-adenosyl-L-methionine = N(3)-methyluridine(1498) in 16S rRNA + S-adenosyl-L-homocysteine + H(+)
- RsmG, 16S rRNA G527 N7-methylase RsmG (COG0357; EC 2.1.1.170): ALE3EI_RS01560 (WP_186990154.1, 209 aa)
  guanosine(527) in 16S rRNA + S-adenosyl-L-methionine = N(7)-methylguanosine(527) in 16S rRNA + S-adenosyl-L-homocysteine
- RmsH, 16S rRNA C1402 N4-methylase RsmH (COG0275; EC 2.1.1.199): ALE3EI_RS01790 (WP_186992257.1, 298 aa)
  cytidine(1402) in 16S rRNA + S-adenosyl-L-methionine = N(4)-methylcytidine(1402) in 16S rRNA + S-adenosyl-L-homocysteine + H(+)
- RsmI, 16S rRNA C1402 (ribose-2'-O) methylase RsmI (COG0313; EC 2.1.1.198): ALE3EI_RS00020 (WP_186989594.1, 237 aa), ALE3EI_RS04925 (WP_186991469.1, 223 aa)
  cytidine(1402) in 16S rRNA + S-adenosyl-L-methionine = 2'-O-methylcytidine(1402) in 16S rRNA + S-adenosyl-L-homocysteine + H(+)
- RimM, 16S rRNA maturation factor RimM (COG0806): ALE3EI_RS03160 (WP_186990764.1, 174 aa)
- RsuA, 16S rRNA U516 or 23S rRNA U2605 pseudouridylate synthase RsuA (COG1187; EC 5.4.99.19): ALE3EI_RS02840 (WP_186990641.1, 286 aa), ALE3EI_RS09005 (WP_186987940.1, 259 aa)
  uridine(516) in 16S rRNA = pseudouridine(516) in 16S rRNA
- YbeY, 16S rRNA maturation RNase YbeY (COG0319): ALE3EI_RS04645 (WP_186991327.1, 138 aa)
Not found in this genome: RsmC (COG2813), IMP4 (COG2136), Nop10 (COG2260), Tsr3 (COG2042), GAR1 (COG3277), RlmE (COG0293)
